Tryptophan metabolism - Methylobacterium indicum
KEGG pathway mind00380
Organism: Methylobacterium indicum (Prokaryotes > Bacteria > Alphaproteobacteria > Methylobacterium)
Projected from a reference pathway through KEGG orthologs, so not all of it need apply to this organism.
Class: Metabolism > Amino acid metabolism

[Reactions]
  L-Formylkynurenine => L-Kynurenine. L-Formylkynurenine + H2O <=> Formate + L-Kynurenine (R01959, EC 3.5.1.9). Catalysed by arylformamidase: mvi_06410, mvi_24540.
  5-Hydroxy-L-tryptophan => Serotonin. 5-Hydroxy-L-tryptophan <=> Serotonin + CO2 (R02701, EC 4.1.1.28). Catalysed by aromatic-L-amino-acid/L-tryptophan decarboxylase: mvi_36360.
  L-Tryptophan => Tryptamine. L-Tryptophan <=> Tryptamine + CO2 (R00685, EC 4.1.1.105, 4.1.1.28). Catalysed by aromatic-L-amino-acid/L-tryptophan decarboxylase: mvi_36360.
  3-Hydroxyanthranilate => Cinnavalininate. 2 3-Hydroxyanthranilate + 4 Oxygen <=> Cinnavalininate + 2 Superoxide + 2 Hydrogen peroxide + 2 H+ (R02670, EC 1.11.1.21, 1.11.1.6). Catalysed by catalase: mvi_04210, mvi_26790, katA (mvi_32350); catalase-peroxidase: katG (mvi_19320).
  Indole-3-acetaldehyde => Indole-3-acetate. Indole-3-acetaldehyde + NAD+ + H2O <=> Indole-3-acetate + NADH + H+ (R02678, EC 1.2.1.3). Catalysed by aldehyde dehydrogenase (NAD+): mvi_56690, mvi_37880, mvi_38060.
  (Indol-3-yl)acetamide => Indole-3-acetate. (Indol-3-yl)acetamide + H2O <=> Indole-3-acetate + Ammonia (R03096, EC 3.5.1.4). Catalysed by amidase: mvi_55780, mvi_56390, gatA_1 (mvi_01290), mvi_43400, amiC (mvi_06720).
  3-Indoleacetonitrile => (Indol-3-yl)acetamide. (Indol-3-yl)acetamide <=> 3-Indoleacetonitrile + H2O (R04020, EC 4.2.1.84). Catalysed by nitrile hydratase subunit alpha: nthA (mvi_40180); nitrile hydratase subunit beta: mvi_40170.
  Formylanthranilate => Anthranilate. Formylanthranilate + H2O <=> Formate + Anthranilate (R00988, EC 3.5.1.9). Catalysed by arylformamidase: mvi_06410, mvi_24540.
  3-Hydroxykynurenamine => 4,8-Dihydroxyquinoline. 3-Hydroxykynurenamine + Oxygen <=> 4,8-Dihydroxyquinoline + Ammonia + Hydrogen peroxide (R04907, EC 1.4.3.4). Catalysed by monoamine oxidase: mvi_59280.
  2-Oxoadipate => Glutaryl-CoA. 2-Oxoadipate + CoA + NAD+ <=> Glutaryl-CoA + CO2 + NADH + H+ (R01933, EC 1.2.1.-). Catalysed by dihydrolipoyl dehydrogenase: mvi_02200, lpdA_1 (mvi_04980), lpdA_2 (mvi_17130), mvi_27960, mvi_34140; 2-oxoglutarate dehydrogenase E2 component (dihydrolipoamide succinyltransferase): sucB (mvi_17110).
  Glutaryl-CoA => Crotonoyl-CoA. Glutaryl-CoA + Electron-transferring flavoprotein <=> Crotonoyl-CoA + Reduced electron-transferring flavoprotein + CO2 (R02488, EC 1.3.8.6). Catalysed by glutaryl-CoA dehydrogenase: mvi_63970, gcdH (mvi_19510).
  Crotonoyl-CoA => (S)-3-Hydroxybutanoyl-CoA. (S)-3-Hydroxybutanoyl-CoA <=> Crotonoyl-CoA + H2O (R03026, EC 4.2.1.17). Catalysed by enoyl-CoA hydratase: mvi_31980; 3-hydroxyacyl-CoA dehydrogenase / enoyl-CoA hydratase / 3-hydroxybutyryl-CoA epimerase: fadB_3 (mvi_40830).
  (S)-3-Hydroxybutanoyl-CoA => Acetoacetyl-CoA. (S)-3-Hydroxybutanoyl-CoA + NAD+ <=> Acetoacetyl-CoA + NADH + H+ (R01975, EC 1.1.1.35). Catalysed by 3-hydroxyacyl-CoA dehydrogenase / enoyl-CoA hydratase / 3-hydroxybutyryl-CoA epimerase: fadB_3.
  Acetoacetyl-CoA => Acetyl-CoA. 2 Acetyl-CoA <=> CoA + Acetoacetyl-CoA (R00238, EC 2.3.1.16, 2.3.1.9). Catalysed by acetyl-CoA C-acetyltransferase: mvi_47960, mvi_09970, phbA (mvi_34790), mvi_40850.
  5-Hydroxy-N-formylkynurenine => 5-Hydroxykynurenine. 5-Hydroxy-N-formylkynurenine + H2O <=> 5-Hydroxykynurenine + Formate (R04911, EC 3.5.1.9). Catalysed by arylformamidase: mvi_06410, mvi_24540.
  5-Hydroxykynurenine => 5-Hydroxykynurenamine. 5-Hydroxykynurenamine + CO2 <=> 5-Hydroxykynurenine (R04909, EC 4.1.1.28). Catalysed by aromatic-L-amino-acid/L-tryptophan decarboxylase: mvi_36360.
  5-Hydroxykynurenamine => 4,6-Dihydroxyquinoline. 5-Hydroxykynurenamine + H2O + Oxygen <=> 4,6-Dihydroxyquinoline + Ammonia + Hydrogen peroxide + H2O (R04908, EC 1.4.3.4). Catalysed by monoamine oxidase: mvi_59280.
  Serotonin => 5-Hydroxyindoleacetaldehyde. Serotonin + H2O + Oxygen <=> 5-Hydroxyindoleacetaldehyde + Ammonia + Hydrogen peroxide (R02908, EC 1.4.3.4). Catalysed by monoamine oxidase: mvi_59280.
  5-Hydroxyindoleacetaldehyde => 5-Hydroxyindoleacetate. 5-Hydroxyindoleacetaldehyde + NAD+ + H2O <=> 5-Hydroxyindoleacetate + H+ + NADH (R04903, EC 1.2.1.3). Catalysed by aldehyde dehydrogenase (NAD+): mvi_56690, mvi_37880, mvi_38060.
  Tryptamine => Indole-3-acetaldehyde. Tryptamine + H2O + Oxygen <=> Indole-3-acetaldehyde + Ammonia + Hydrogen peroxide (R02173, EC 1.4.3.4). Catalysed by monoamine oxidase: mvi_59280.
